Organism: Insolitispirillum peregrinum. Proteins placed by automatic annotation (unreviewed entries).

Sub-pathway: GMP from XMP (L-Gln route)
Step 1 of 1: GMP synthase (glutamine-hydrolyzing) (EC 6.3.5.2). Genes: guaA (SAMN05421779_1087, A0A1N7PRQ6)
  XMP + L-glutamine + ATP + H2O = GMP + L-glutamate + AMP + diphosphate + 2 H(+) [RHEA:11680]

Pathway: GMP biosynthesis (purine metabolism) in Insolitispirillum peregrinum.
